# Flagellar assembly - Sulfurihydrogenibium azorense
KEGG pathway saf02040
Organism: Sulfurihydrogenibium azorense (Prokaryotes > Bacteria > Aquificota > Sulfurihydrogenibium)
Projected from a reference pathway through KEGG orthologs, so not all of it need apply to this organism.
Class: Cellular Processes > Cell motility

[Genes]
  fliE (SULAZ_1345): flagellar hook-basal body complex protein FliE [K02408]
  fliF (SULAZ_1346): flagellar M-ring protein FliF [K02409]
  fliG (SULAZ_1328): flagellar motor switch protein FliG [K02410]
  SULAZ_1347: hypothetical protein [K02411]
  SULAZ_1348: flagellum-specific ATP synthase [K02412; EC 7.4.2.8]
  fliL (SULAZ_1351): flagellar basal body-associated protein FliL [K02415]
  fliM (SULAZ_1329): flagellar motor switch protein FliM [K02416]
  SULAZ_1330: flagellar motor switch protein FliN [K02417]
  SULAZ_1352: flagellar motor switch protein FliN/FliY [K02417]
  fliP (SULAZ_1354): flagellar biosynthetic protein FliP [K02419]
  fliQ (SULAZ_1355): flagellar biosynthetic protein FliQ [K02420]
  fliR (SULAZ_1356): flagellar biosynthetic protein FliR [K02421]
  flhA (SULAZ_1337): flagellar biosynthesis protein FlhA [K02400]
  flhB (SULAZ_1357): flagellar biosynthetic protein FlhB [K02401]
  SULAZ_1333: hypothetical protein [K02386]
  flgB (SULAZ_1343): flagellar basal-body rod protein FlgB [K02387]
  flgC (SULAZ_1344): flagellar basal-body rod protein FlgC [K02388]
  SULAZ_1349: putative flagellar hook capping protein FlgD [K02389]
  SULAZ_1350: flagellar hook protein FlgE [K02390]
  SULAZ_1331: flagellar basal-body rod protein FlgF [K02391]
  flgG (SULAZ_1332): flagellar basal-body rod protein FlgG [K02392]
  flgH (SULAZ_1334): flagellar L-ring protein FlgH [K02393]
  flgI (SULAZ_1335): flagellar P-ring protein FlgI [K02394]
  SULAZ_1336: conserved hypothetical protein [K02395]
  flgK (SULAZ_1258): flagellar hook-associated protein FlgK [K02396]
  flgL (SULAZ_1257): flagellar hook-associated protein 3 [K02397]
  SULAZ_1108: flagellin [K02406]
  SULAZ_1110: putative flagellar hook-associated protein 2 FliD [K02407]
  fliS (SULAZ_1111): flagellar protein FliS [K02422]
  SULAZ_1362: chemotaxis protein MotA (Motility protein A) [K02556]
  SULAZ_1361: chemotaxis protein MotB (Motility protein B) [K02557]
  SULAZ_1710: hypothetical protein [K02398]
  SULAZ_1032: RNA polymerase sigma factor RpoD (Sigma-A) (Major vegetative sigmafactor) [K03086]
  SULAZ_0978: RNA polymerase sigma factor RpoD (Sigma-A) (Sigma-43) [K03086]
  rpoD (SULAZ_1127): RNA polymerase sigma-70 factor [K03086]
  SULAZ_0438: RNA polymerase sigma-54 factor [K03092]
  SULAZ_0184: RNA polymerase sigma-D factor (Sigma-28) [K02405]
  SULAZ_1340: RNA polymerase sigma factor for flagellar operon [K02405]
